Phosphatidylethanolamine biosynthesis in Paraburkholderia antibiotica

Class: Phospholipid metabolism. Proteins placed by automatic annotation (unreviewed entries).

Sub-pathway: phosphatidylethanolamine from CDP-diacylglycerol
Step 2 of 2: phosphatidylserine decarboxylase (EC 4.1.1.65). Genes: psd (HHL14_19980, A0A7X9X8Z0)
  a 1,2-diacyl-sn-glycero-3-phospho-L-serine + H(+) = a 1,2-diacyl-sn-glycero-3-phosphoethanolamine + CO2 [RHEA:20828]
